Pathway: beta-Lactam resistance - Streptococcus mitis
KEGG pathway smb01501
Organism: Streptococcus mitis (Prokaryotes > Bacteria > Bacilli > Streptococcus)
Genes are placed on KEGG's reference pathway by orthology. The organism may not use every step.
Class: Human Diseases > Drug resistance: antimicrobial

The beta-lactam antibiotics are the most widely used group of antibiotics, which exert their effect by interfering with the structural crosslinking of peptidoglycans in bacterial cell walls. Over the past decades, a rapid increase in the number of beta-lactam-resistant clinical isolates is observed. Bacterial resistance to beta-lactam antibiotics can be achieved by any of the following strategies: producing inactivating enzymes called beta-lactamases, altering the beta-lactam targets of penicillin-binding proteins (PBPs), reducing transport of beta-lactams into the periplasmic space via changes in porins, and using the mechanisms for exclusion of beta-lactams by way of efflux pumps. Resistance may result from intrinsic properties of organisms, through gene mutations, and through plasmid- and transposon-specified genes.

Interactions and regulation (reference wiring, genes placed by orthology)
- smi_0009 [ampC] inhibits beta-Lactam antibiotics.
- beta-Lactam antibiotics inhibits pbp1a, pbp2a, pbp2B and pbp2x.
- beta-Lactam antibiotics indirectly activates amiA group (amiA, aliA, aliB, amiC, amiD, amiE, amiF, smi_0291 [oppA], smi_0907 [oppA]).

Genes
- pbp2B (smi_0613): penicillin-binding protein 2B [K00687]
- smi_0009: conserved hypothetical protein [K01467; EC 3.5.2.6]
- pbp1a (smi_1757): penicillin-binding protein 1a [K05366; EC 2.4.99.28, 3.4.16.4]
- amiF (smi_0326): oligopeptide transport system ATP-binding protein [K10823]
- pbp2a (smi_0234): penicillin-binding protein 2A [K12555; EC 2.4.99.28, 3.4.16.4]
- pbp2x (smi_1767): penicillin-binding protein 2X [K12556]
- smi_0291: oligopeptide transport system substrate-binding protein [K15580]
- amiA (smi_0322): oligopeptide transport system substrate-binding protein [K15580]
- smi_0907: oligopeptide transport system substrate-binding protein [K15580]
- aliA (smi_1302): oligopeptide transport system substrate-binding protein [K15580]
- aliB (smi_1510): oligopeptide transport system substrate-binding protein [K15580]
- aliA (smi_1758): oligopeptide transport system substrate-binding protein [K15580]
- amiC (smi_0323): oligopeptide transport system permease protein [K15581]
- amiD (smi_0324): oligopeptide transport system permease protein [K15582]
- amiE (smi_0325): oligopeptide transport system ATP-binding protein [K15583]
